One subsystem of AGORA2 Oxalobacter formigenes OXCC13, a genome-scale metabolic model of Oxalobacter formigenes OXCC13, version 2.01: 5 reactions and 3 genes.
Reactions are grouped by the subsystem they have in other AGORA2 strains.

1. Propanoate:CoA ligase (AMP-forming) irreversible
   ATP + proton + Propionate => Propinol adenylate + Diphosphate  (cytoplasm)
   Genes: 556269.4.peg.1469

2. Propinol Adenylate:Coa Ligase (AMP-Forming) Ec:6.2.1.17 Ec:6.2.1.1
   Propinol adenylate + Coenzyme A <=> AMP + proton + Propanoyl-CoA  (cytoplasm)
   Genes: 556269.4.peg.1469

3. ATP:(R)-Glycerate 3-Phosphotransferase Ec:2.7.1.31
   ATP + D-glycerate => 3-Phospho-D-glycerate + ADP + proton  (cytoplasm)
   Genes: 556269.4.peg.874

4. Isocitrate:NADP+ Oxidoreductase (Decarboxylating) Ec:1.1.1.42
   Isocitrate + Nicotinamide adenine dinucleotide phosphate <=> oxalatosuccinate(3-) + proton + Nicotinamide adenine dinucleotide phosphate - reduced  (cytoplasm)
   Genes: 556269.4.peg.1000

5. Oxalosuccinate:NADP+ Oxidoreductase (Decarboxylating) Ec:1.1.1.42
   oxalatosuccinate(3-) + proton => 2-Oxoglutarate + Carbon dioxide  (cytoplasm)
   Genes: 556269.4.peg.1000

Genes: 556269.4.peg.1000, 556269.4.peg.1469, 556269.4.peg.874

Subsystem: Unassigned